Organism: Phyllostachys edulis
Source: MapMan bin assignment (PLAZA 5.0)

Maltose transporter (2):
PH02Gene02246, PH02Gene10184

Glucose transporter (2):
PH02Gene39479, PH02Gene04142

MapMan bin: Carbohydrate metabolism > starch metabolism > degradation > sugar translocation
Identifier: 3.2.3.4
Parent bin: Carbohydrate metabolism > starch metabolism > degradation
Child terms with annotated genes: Carbohydrate metabolism > starch metabolism > degradation > sugar translocation > maltose transporter (MEX) (2); Carbohydrate metabolism > starch metabolism > degradation > sugar translocation > glucose transporter (GlcT) (2)
